Pathway: Peptidoglycan biosynthesis - Rhodococcus sp. 008
KEGG pathway rhod00550
Organism: Rhodococcus sp. 008 (Prokaryotes > Bacteria > Actinomycetota > Rhodococcus)
Genes are placed on KEGG's reference pathway by orthology. The organism may not use every step.
Class: Metabolism > Glycan biosynthesis and metabolism

## Reactions
* UDP-N-acetyl-alpha-D-glucosamine => UDP-N-acetyl-3-(1-carboxyvinyl)-D-glucosamine. Phosphoenolpyruvate + UDP-N-acetyl-alpha-D-glucosamine <=> UDP-N-acetyl-3-(1-carboxyvinyl)-D-glucosamine + Orthophosphate (R00660, EC 2.5.1.7). Catalysed by UDP-N-acetylglucosamine 1-carboxyvinyltransferase: AOT96_29985.
* UDP-N-acetyl-3-(1-carboxyvinyl)-D-glucosamine => UDP-N-acetylmuramate. UDP-N-acetylmuramate + NAD+ <=> UDP-N-acetyl-3-(1-carboxyvinyl)-D-glucosamine + NADH + H+ (R03191, EC 1.3.1.98). Catalysed by UDP-N-acetylmuramate dehydrogenase: murB (AOT96_18490).
* UDP-N-acetylmuramate => UDP-N-acetylmuramoyl-L-alanine. ATP + UDP-N-acetylmuramate + L-Alanine <=> ADP + Orthophosphate + UDP-N-acetylmuramoyl-L-alanine (R03193, EC 6.3.2.8). Catalysed by UDP-N-acetylmuramate--alanine ligase: AOT96_27750.
* UDP-N-acetylmuramoyl-L-alanine => UDP-N-acetylmuramoyl-L-alanyl-D-glutamate. ATP + UDP-N-acetylmuramoyl-L-alanine + D-Glutamate <=> ADP + Orthophosphate + UDP-N-acetylmuramoyl-L-alanyl-D-glutamate (R02783, EC 6.3.2.9). Catalysed by UDP-N-acetylmuramoylalanine--D-glutamate ligase: murD (AOT96_27765).
* UDP-N-acetylmuramoyl-L-alanyl-gamma-D-glutamyl-L-lysine + D-Alanyl-D-alanine => UDPMurNAc(oyl-L-Ala-D-gamma-Glu-L-Lys-D-Ala-D-Ala). ATP + UDP-N-acetylmuramoyl-L-alanyl-gamma-D-glutamyl-L-lysine + D-Alanyl-D-alanine <=> ADP + Orthophosphate + UDPMurNAc(oyl-L-Ala-D-gamma-Glu-L-Lys-D-Ala-D-Ala) (R04573, EC 6.3.2.10). Catalysed by UDP-N-acetylmuramoyl-tripeptide--D-alanyl-D-alanine ligase: AOT96_27775.
* UDPMurNAc(oyl-L-Ala-D-gamma-Glu-L-Lys-D-Ala-D-Ala) + di-trans,poly-cis-Undecaprenyl phosphate => MurAc(oyl-L-Ala-D-gamma-Glu-L-Lys-D-Ala-D-Ala)-diphospho-undecaprenol. UDPMurNAc(oyl-L-Ala-D-gamma-Glu-L-Lys-D-Ala-D-Ala) + di-trans,poly-cis-Undecaprenyl phosphate <=> UMP + MurAc(oyl-L-Ala-D-gamma-Glu-L-Lys-D-Ala-D-Ala)-diphospho-undecaprenol (R05629, EC 2.7.8.13). Catalysed by phospho-N-acetylmuramoyl-pentapeptide-transferase: AOT96_27770, AOT96_30225.
* MurAc(oyl-L-Ala-D-gamma-Glu-L-Lys-D-Ala-D-Ala)-diphospho-undecaprenol => Undecaprenyl-diphospho-N-acetylmuramoyl-(N-acetylglucosamine)-L-alanyl-gamma-D-glutamyl-L-lysyl-D-alanyl-D-alanine. MurAc(oyl-L-Ala-D-gamma-Glu-L-Lys-D-Ala-D-Ala)-diphospho-undecaprenol + UDP-N-acetyl-alpha-D-glucosamine <=> Undecaprenyl-diphospho-N-acetylmuramoyl-(N-acetylglucosamine)-L-alanyl-gamma-D-glutamyl-L-lysyl-D-alanyl-D-alanine + UDP (R05662, EC 2.4.1.227). Catalysed by UDP-N-acetylglucosamine--N-acetylmuramyl-(pentapeptide) pyrophosphoryl-undecaprenol N-acetylglucosamine transferase: AOT96_27755.
* Undecaprenyl-diphospho-N-acetylmuramoyl-(N-acetylglucosamine)-L-alanyl-gamma-D-glutamyl-L-lysyl-D-alanyl-D-alanine => Undecaprenyl-diphospho-N-acetylmuramoyl-(N-acetylglucosamine)-L-alanyl-D-isoglutaminyl-L-lysyl-D-alanyl-D-alanine. ATP + Undecaprenyl-diphospho-N-acetylmuramoyl-(N-acetylglucosamine)-L-alanyl-gamma-D-glutamyl-L-lysyl-D-alanyl-D-alanine + Ammonia <=> ADP + Orthophosphate + Undecaprenyl-diphospho-N-acetylmuramoyl-(N-acetylglucosamine)-L-alanyl-D-isoglutaminyl-L-lysyl-D-alanyl-D-alanine (R05030, EC 6.3.5.13). Catalysed by lipid II isoglutaminyl synthase (glutamine-hydrolysing): AOT96_12750; lipid II isoglutaminyl synthase (glutamine-hydrolysing): AOT96_12755.
* UDP-N-acetylmuramoyl-L-alanyl-D-glutamate => UDP-N-acetylmuramoyl-L-alanyl-gamma-D-glutamyl-meso-2,6-diaminopimelate. ATP + UDP-N-acetylmuramoyl-L-alanyl-D-glutamate + meso-2,6-Diaminoheptanedioate <=> ADP + Orthophosphate + UDP-N-acetylmuramoyl-L-alanyl-gamma-D-glutamyl-meso-2,6-diaminopimelate (R02788, EC 6.3.2.13). Catalysed by UDP-N-acetylmuramoyl-L-alanyl-D-glutamate--2,6-diaminopimelate ligase: AOT96_27780.
* UDP-N-acetylmuramoyl-L-alanyl-gamma-D-glutamyl-meso-2,6-diaminopimelate + D-Alanyl-D-alanine => UDP-N-acetylmuramoyl-L-alanyl-D-glutamyl-6-carboxy-L-lysyl-D-alanyl-D-alanine. ATP + UDP-N-acetylmuramoyl-L-alanyl-gamma-D-glutamyl-meso-2,6-diaminopimelate + D-Alanyl-D-alanine <=> ADP + Orthophosphate + UDP-N-acetylmuramoyl-L-alanyl-D-glutamyl-6-carboxy-L-lysyl-D-alanyl-D-alanine (R04617, EC 6.3.2.10). Catalysed by UDP-N-acetylmuramoyl-tripeptide--D-alanyl-D-alanine ligase: AOT96_27775.
* UDP-N-acetylmuramoyl-L-alanyl-D-glutamyl-6-carboxy-L-lysyl-D-alanyl-D-alanine + di-trans,poly-cis-Undecaprenyl phosphate => Undecaprenyl-diphospho-N-acetylmuramoyl-L-alanyl-D-glutamyl-meso-2,6-diaminopimeloyl-D-alanyl-D-alanine. UDP-N-acetylmuramoyl-L-alanyl-D-glutamyl-6-carboxy-L-lysyl-D-alanyl-D-alanine + di-trans,poly-cis-Undecaprenyl phosphate <=> UMP + Undecaprenyl-diphospho-N-acetylmuramoyl-L-alanyl-D-glutamyl-meso-2,6-diaminopimeloyl-D-alanyl-D-alanine (R05630, EC 2.7.8.13). Catalysed by phospho-N-acetylmuramoyl-pentapeptide-transferase: AOT96_27770, AOT96_30225.
* Undecaprenyl-diphospho-N-acetylmuramoyl-L-alanyl-D-glutamyl-meso-2,6-diaminopimeloyl-D-alanyl-D-alanine => Undecaprenyl-diphospho-N-acetylmuramoyl-(N-acetylglucosamine)-L-alanyl-D-glutamyl-meso-2,6-diaminopimeloyl-D-alanyl-D-alanine. Undecaprenyl-diphospho-N-acetylmuramoyl-L-alanyl-D-glutamyl-meso-2,6-diaminopimeloyl-D-alanyl-D-alanine + UDP-N-acetyl-alpha-D-glucosamine <=> Undecaprenyl-diphospho-N-acetylmuramoyl-(N-acetylglucosamine)-L-alanyl-D-glutamyl-meso-2,6-diaminopimeloyl-D-alanyl-D-alanine + UDP (R05032, EC 2.4.1.227). Catalysed by UDP-N-acetylglucosamine--N-acetylmuramyl-(pentapeptide) pyrophosphoryl-undecaprenol N-acetylglucosamine transferase: AOT96_27755.
* UDP-N-acetyl-3-(1-carboxyvinyl)-D-glucosamine => UDP-N-acetylmuramate. UDP-N-acetylmuramate + NADP+ <=> UDP-N-acetyl-3-(1-carboxyvinyl)-D-glucosamine + NADPH + H+ (R03192, EC 1.3.1.98). Catalysed by UDP-N-acetylmuramate dehydrogenase: murB.
* D-Alanine <=> D-Alanyl-D-alanine. ATP + 2 D-Alanine <=> ADP + Orthophosphate + D-Alanyl-D-alanine (R01150, EC 6.3.2.4). Catalysed by D-alanine-D-alanine ligase: AOT96_22820.
* trans,trans-Farnesyl diphosphate => di-trans,poly-cis-Undecaprenyl diphosphate. trans,trans-Farnesyl diphosphate + 8 Isopentenyl diphosphate <=> di-trans,poly-cis-Undecaprenyl diphosphate + 8 Diphosphate (R06447, EC 2.5.1.31). Catalysed by undecaprenyl diphosphate synthase: AOT96_28690.
* di-trans,poly-cis-Undecaprenyl diphosphate => di-trans,poly-cis-Undecaprenyl phosphate. di-trans,poly-cis-Undecaprenyl diphosphate + H2O <=> di-trans,poly-cis-Undecaprenyl phosphate + Orthophosphate (R05627, EC 3.6.1.27). Catalysed by undecaprenyl-diphosphatase: AOT96_26155.

## Other genes on the map
* AOT96_04055: cell division protein FtsW [K03588; EC 2.4.99.28]
* AOT96_10560: cell division protein FtsW [K03588; EC 2.4.99.28]
* AOT96_27760: cell division protein FtsW [K03588; EC 2.4.99.28]
* AOT96_27785: cell division protein FtsI [K03587; EC 3.4.16.4]
* AOT96_10555: penicillin-binding protein [K05364]
* AOT96_20515: penicillin-binding protein [K07258; EC 3.4.16.4]
* AOT96_13845: D-alanyl-D-alanine carboxypeptidase [K07259; EC 3.4.16.4, 3.4.21.-]
* AOT96_20160: peptidase M15 [K07260; EC 3.4.17.14]
